Organism: Paraburkholderia eburnea. Proteins placed by automatic annotation (unreviewed entries).

Sub-pathway: L-cysteine from L-serine
Step 2 of 2: cysteine synthase (EC 2.5.1.47). Genes: B0G62_1415 (A0A2S4LRQ1)
  O-acetyl-L-serine + hydrogen sulfide = L-cysteine + acetate [RHEA:14829]

Pathway: L-cysteine biosynthesis (amino-acid biosynthesis) in Paraburkholderia eburnea.
